Tricarboxylic acid cycle in Lederbergia galactosidilytica

Class: Carbohydrate metabolism. Proteins placed by automatic annotation (unreviewed entries).

Sub-pathway: (S)-malate from fumarate
Step 1 of 1: fumarate hydratase (EC 4.2.1.2). Genes: fumC (ABB05_00095, A0A178A7I1)
  (S)-malate = fumarate + H2O [RHEA:12460]

Sub-pathway: isocitrate from oxaloacetate
Step 1 of 2: citrate synthase (unknown stereospecificity) (EC 2.3.3.16); citrate (Si)-synthase (EC 2.3.3.1). Genes: ABB05_16825 (A0A177ZMW0)
  oxaloacetate + acetyl-CoA + H2O = citrate + CoA + H(+) [RHEA:16845]
Step 2 of 2: aconitate hydratase (EC 4.2.1.3). Genes: ABB05_08870 (A0A177ZWD2), ABB05_06860 (A0A178A075)
  citrate = D-threo-isocitrate [RHEA:10336]

Sub-pathway: succinate from succinyl-CoA (ligase route)
Step 1 of 1: succinate--CoA ligase (ADP-forming) (EC 6.2.1.5); succinate--CoA ligase (GDP-forming) (EC 6.2.1.4). Genes: sucC (ABB05_08255, A0A177ZYI9), sucD (ABB05_08250, A0A178A0E8)
  succinate + ATP + CoA = succinyl-CoA + ADP + phosphate [RHEA:17661]
  GTP + succinate + CoA = succinyl-CoA + GDP + phosphate [RHEA:22120]
